Guanine degradation in Bipolaris victoriae FI3

Class: Purine metabolism. Proteins placed by automatic annotation (unreviewed entries).

Sub-pathway: xanthine from guanine
Step 1 of 1: guanine deaminase (EC 3.5.4.3). Genes: COCVIDRAFT_100531 (W7E814)
  guanine + H2O + H(+) = xanthine + NH4(+) [RHEA:14665]
